Pathway: Pinene, camphor and geraniol degradation - Pseudomonas nunensis
KEGG pathway pnb00907
Organism: Pseudomonas nunensis (Prokaryotes > Bacteria > other Gammaproteobacteria > Pseudomonas)
The steps and any description are KEGG's general ones. This genome's genes are matched to them by orthology.
Only part of this genome's gene assignments is listed here.
Class: Metabolism > Metabolism of terpenoids and polyketides

Reactions:
  Geranoyl-CoA => 3-(4-Methylpent-3-en-1-yl)pent-2-enedioyl-CoA. ATP + Geranoyl-CoA + HCO3- <=> ADP + Orthophosphate + 3-(4-Methylpent-3-en-1-yl)pent-2-enedioyl-CoA (R03494, EC 6.4.1.5). Catalysed by geranyl-CoA carboxylase alpha subunit: NK667_04915; geranyl-CoA carboxylase beta subunit: atuC (NK667_04930).
  3-Hydroxy-3-(4-methylpent-3-en-1-yl)glutaryl-CoA => 7-Methyl-3-oxo-6-octenoyl-CoA. 3-Hydroxy-3-(4-methylpent-3-en-1-yl)glutaryl-CoA <=> 7-Methyl-3-oxo-6-octenoyl-CoA + Acetate (R08090, EC 4.1.3.4). Catalysed by hydroxymethylglutaryl-CoA lyase: NK667_06400.
  7-Methyl-3-oxo-6-octenoyl-CoA => 5-Methylhex-4-enoyl-CoA. 7-Methyl-3-oxo-6-octenoyl-CoA + CoA <=> 5-Methylhex-4-enoyl-CoA + Acetyl-CoA (R08091, EC 2.3.1.16). Catalysed by acetyl-CoA acyltransferase: NK667_03860, fadA (NK667_17560).
  (2E)-5-Methylhexa-2,4-dienoyl-CoA => 3-Hydroxy-5-methylhex-4-enoyl-CoA. (2E)-5-Methylhexa-2,4-dienoyl-CoA + H2O <=> 3-Hydroxy-5-methylhex-4-enoyl-CoA (R08093, EC 4.2.1.17). Catalysed by enoyl-CoA hydratase: NK667_10435; 3-hydroxyacyl-CoA dehydrogenase / enoyl-CoA hydratase / 3-hydroxybutyryl-CoA epimerase: NK667_18195; 3-hydroxyacyl-CoA dehydrogenase / enoyl-CoA hydratase / 3-hydroxybutyryl-CoA epimerase / enoyl-CoA isomerase: fadB (NK667_17565).
  3-Hydroxy-5-methylhex-4-enoyl-CoA => 5-Methyl-3-oxo-4-hexenoyl-CoA. 3-Hydroxy-5-methylhex-4-enoyl-CoA + NAD+ <=> 5-Methyl-3-oxo-4-hexenoyl-CoA + NADH + H+ (R08094, EC 1.1.1.35). Catalysed by 3-hydroxyacyl-CoA dehydrogenase / enoyl-CoA hydratase / 3-hydroxybutyryl-CoA epimerase: NK667_18195; 3-hydroxyacyl-CoA dehydrogenase / enoyl-CoA hydratase / 3-hydroxybutyryl-CoA epimerase / enoyl-CoA isomerase: fadB.
  5-Methyl-3-oxo-4-hexenoyl-CoA => 3-Methylcrotonyl-CoA. 5-Methyl-3-oxo-4-hexenoyl-CoA + CoA <=> 3-Methylcrotonyl-CoA + Acetyl-CoA (R08095, EC 2.3.1.16). Catalysed by acetyl-CoA acyltransferase: NK667_03860, fadA.
  cis-2-Methyl-5-isopropylhexa-2,5-dienoyl-CoA => 3-Hydroxy-2,6-dimethyl-5-methylene-heptanoyl-CoA. cis-2-Methyl-5-isopropylhexa-2,5-dienoyl-CoA + H2O <=> 3-Hydroxy-2,6-dimethyl-5-methylene-heptanoyl-CoA (R06411, EC 4.2.1.17). Catalysed by enoyl-CoA hydratase: NK667_10435; 3-hydroxyacyl-CoA dehydrogenase / enoyl-CoA hydratase / 3-hydroxybutyryl-CoA epimerase: NK667_18195; 3-hydroxyacyl-CoA dehydrogenase / enoyl-CoA hydratase / 3-hydroxybutyryl-CoA epimerase / enoyl-CoA isomerase: fadB.
  trans-2-Methyl-5-isopropylhexa-2,5-dienoyl-CoA => 3-Hydroxy-2,6-dimethyl-5-methylene-heptanoyl-CoA. trans-2-Methyl-5-isopropylhexa-2,5-dienoyl-CoA + H2O <=> 3-Hydroxy-2,6-dimethyl-5-methylene-heptanoyl-CoA (R06412, EC 4.2.1.17). Catalysed by enoyl-CoA hydratase: NK667_10435; 3-hydroxyacyl-CoA dehydrogenase / enoyl-CoA hydratase / 3-hydroxybutyryl-CoA epimerase: NK667_18195; 3-hydroxyacyl-CoA dehydrogenase / enoyl-CoA hydratase / 3-hydroxybutyryl-CoA epimerase / enoyl-CoA isomerase: fadB.
  Citronellyl-CoA => Geranoyl-CoA. Citronellyl-CoA + Acceptor <=> Geranoyl-CoA + Reduced acceptor (R08089, EC 1.3.99.-). Catalysed by citronellyl-CoA dehydrogenase: atuD (NK667_04925).
